Organism: Caldanaerobacter subterraneus sub tengcongensis MB4, genome GCF_000007085.1 (Clostridia); 8 of 11 orthologous groups of one pathway present.

- ThiC, 4-amino-2-methyl-5-hydroxymethylpyrimidine (HMP) synthase ThiC (COG0422; EC 4.1.99.17): TTE_RS07455 (WP_011025804.1, 432 aa)
- ThiD, Hydroxymethylpyrimidine/phosphomethylpyrimidine kinase (COG0351; EC 2.7.1.49;EC 2.7.4.7): TTE_RS08295 (WP_226990197.1, 112 aa), TTE_RS10645 (WP_009610727.1, 263 aa)
- ThiS, Sulfur carrier protein ThiS (COG2104): TTE_RS11810 (WP_011026490.1, 64 aa)
- ThiE, Thiamine monophosphate synthase (COG0352; EC 2.5.1.3): TTE_RS08290 (WP_009610994.1, 213 aa), TTE_RS10635 (WP_226990134.1, 214 aa)
- ThiI, Adenylyl- and sulfurtransferase ThiI (COG0301; EC 2.8.1.4): TTE_RS07950 (WP_011025879.1, 380 aa)
- ThiH, 2-iminoacetate synthase ThiH (COG1060; EC 4.1.99.19): TTE_RS07470 (WP_009610104.1, 501 aa)
- ThiM, Hydroxyethylthiazole kinase (COG2145; EC 2.7.1.50): TTE_RS10630 (WP_011026292.1, 267 aa)
- ThiN, Thiamine pyrophosphokinase (COG1564; EC 2.7.6.2): TTE_RS07155 (WP_011025757.1, 211 aa)
Not found in this genome: ThiG (COG2022), ThiL (COG0611), ThiR (COG1992)

Pathway or system: Thiamine biosynthesis.
